# Solute transport > carrier-mediated transport > MFS superfamily > DHA-1 family > metal chelator transporter (TCR)

Organism: Zea mays
Source: MapMan bin assignment (PLAZA 5.0)

Genes assigned to this bin (4):
- LOC100191596 (tetracycline transporter protein)
- LOC100272739 (uncharacterized LOC100272739)
- LOC100277128 (uncharacterized LOC100277128)
- Zm00001eb042510

Identifier: 24.2.2.2.2
Parent bin: Solute transport > carrier-mediated transport > MFS superfamily > DHA-1 family
